L-leucine biosynthesis in Natrinema saccharevitans

Class: Amino-acid biosynthesis. Proteins placed by automatic annotation (unreviewed entries).

Sub-pathway: L-leucine from 3-methyl-2-oxobutanoate
Step 2 of 4: 3-isopropylmalate dehydratase (EC 4.2.1.33). Genes: A6E15_03750 (A0A1S8ATW8), leuC (A6E15_03755, A0A1S8AU54)
  (2R,3S)-3-isopropylmalate = (2S)-2-isopropylmalate [RHEA:32287]
Step 4 of 4: branched-chain-amino-acid transaminase (EC 2.6.1.42). Genes: ilvE (A6E15_03975, A0A1S8ATZ5)
  L-leucine + 2-oxoglutarate = 4-methyl-2-oxopentanoate + L-glutamate [RHEA:18321]
  L-isoleucine + 2-oxoglutarate = (S)-3-methyl-2-oxopentanoate + L-glutamate [RHEA:24801]
  L-valine + 2-oxoglutarate = 3-methyl-2-oxobutanoate + L-glutamate [RHEA:24813]
